# Andersen-Tawil syndrome

Organism: Mus musculus
Source: Rat Genome Database disease ontology annotations
Evidence codes: ISO sequence orthology

A long QT syndrome that has material basis in autosomal dominant inheritance of a mutation in the KCNJ2 gene which disrupts the rhythm of the heart's lower chambers (ventricular arrhythmia) and results in an unusually small lower jaw (micrognathia), low-set ears, and an abnormal curvature of the fingers called clinodactyly.

Genes annotated directly (1):
- Kcnj2 (potassium inwardly-rectifying channel, subfamily J, member 2): ISO from OMIM; ISO from ClinVar PMID:10206975; ISO from ClinVar PMID:11371347; 1 more

Identifier: DOID:0050434
Synonyms: Andersen cardiodysrhythmic periodic paralysis; Andersen cardiodysrythmic periodic paralysis; Andersen syndrome; ATS; long QT syndrome 7; LQT7
Parent terms: is a autosomal dominant disease; is a long QT syndrome
